# Ribosome - Natronobacterium gregoryi
KEGG pathway nge03010
Organism: Natronobacterium gregoryi (Prokaryotes > Archaea > Methanobacteriota > Natronobacterium)
Derived from the reference map by orthology, which does not show that the pathway is active here.
Class: Genetic Information Processing > Translation

[Genes]
Natgr_1346: 16S ribosomal RNA [K01977]
Natgr_1833: 16S ribosomal RNA [K01977]
Natgr_3796: 16S ribosomal RNA [K01977]
Natgr_1344: 23S ribosomal RNA [K01980]
Natgr_1835: 23S ribosomal RNA [K01980]
Natgr_3794: 23S ribosomal RNA [K01980]
Natgr_1343: 5S ribosomal RNA [K01985]
Natgr_1836: 5S ribosomal RNA [K01985]
Natgr_3793: 5S ribosomal RNA [K01985]
Natgr_0940: ribosomal protein S3AE [K02984]
Natgr_0303: ribosomal protein S4E [K02987]
Natgr_1925: ribosomal protein S6E (S10) [K02991]
Natgr_0355: ribosomal protein S8.e [K02995]
Natgr_3785: ribosomal protein S17E [K02962]
Natgr_2424: ribosomal protein S19E (S16A) [K02966]
Natgr_2100: putative Zn-ribbon RNA-binding protein with a function in translation [K07580]
Natgr_2110: ribosomal protein S24E [K02974]
Natgr_0792: ribosomal protein S27E [K02978]
Natgr_2109: ribosomal protein S27AE [K02977]
Natgr_2580: ribosomal protein S28E/S33 [K02979]
Natgr_2562: ribosomal protein Sa/S2 [K02967]
Natgr_0309: ribosomal protein S3, eukaryotic/archaeal type [K02982]
Natgr_2552: ribosomal protein S4/S9 [K02986]
Natgr_0295: ribosomal protein S5/S2 [K02988]
Natgr_1207: ribosomal protein S7/S5 [K02992]
Natgr_0300: ribosomal protein S8 [K02994]
Natgr_2558: archaeal ribosomal protein S9P [K02996]
Natgr_0890: ribosomal protein S10/S20 [K02946]
Natgr_2553: archaeal ribosomal protein S11P [K02948]
Natgr_1206: ribosomal protein S23 [K02950]
Natgr_2551: archaeal ribosomal protein S13P [K02952]
Natgr_0301: ribosomal protein S14 [K02954]
Natgr_2115: ribosomal protein S14 [K02954]
Natgr_0943: ribosomal protein S15P/S13E [K02956]
Natgr_0306: archaeal ribosomal protein S17P [K02961]
Natgr_0311: ribosomal protein S19/S15 [K02965]
Natgr_0314: 50S ribosomal protein L4P [K02930]
Natgr_2579: 50S ribosomal protein L7Ae [K02936]
Natgr_1667: ribosomal protein L16/L10E [K02866]
Natgr_2481: ribosomal protein L15E [K02877]
Natgr_2556: ribosomal protein L18E [K02883]
Natgr_1541: ribosomal protein L20A (L18A) [K02882]
Natgr_0297: ribosomal protein L19E [K02885]
Natgr_2149: ribosomal protein L21E [K02889]
Natgr_1535: ribosomal protein L31E [K02910]
Natgr_0298: ribosomal protein L32E [K02912]
Natgr_2078: ribosomal protein L37E [K02922]
Natgr_0843: ribosomal protein L37AE/L43A [K02921]
Natgr_1534: ribosomal protein L39E [K02924]
Natgr_1147: ribosomal protein L40E [K02927]
Natgr_0793: ribosomal protein L44E [K02929]
Natgr_0239: ribosomal protein L1 [K02863]
Natgr_0312: ribosomal protein L2 [K02886]
Natgr_0315: archaeal ribosomal protein L3 [K02906]
Natgr_0302: ribosomal protein L5 [K02931]
Natgr_0299: archaeal ribosomal protein L6P [K02933]
Natgr_0240: ribosomal protein L10 [K02864]
Natgr_2935: ribosomal protein L11 [K02867]
Natgr_0241: 50S ribosomal protein L12P [K02869]
Natgr_2557: ribosomal protein L13, archaeal/eukaryotic [K02871]
Natgr_0305: 50S ribosomal protein L14P [K02874]
Natgr_0293: ribosomal protein L15 [K02876]
Natgr_0296: ribosomal protein L18 [K02881]
Natgr_0310: ribosomal protein L22/L17 [K02890]
Natgr_0313: archaeal ribosomal protein L23 [K02892]
Natgr_0304: ribosomal protein L24p/L26e, archaeal/eukaryotic [K02895]
Natgr_0308: ribosomal protein L29 [K02904]
Natgr_0294: 50S ribosomal protein L30P, archaeal [K02907]
